Fatty acid beta-oxidation in Hymenobacter polaris

Class: Lipid metabolism. Proteins placed by automatic annotation (unreviewed entries).

Member: 3-hydroxyacyl-CoA dehydrogenase (EC 1.1.1.35). Genes: HHL22_14400 (A0A7Y0AFL1)
  a (3S)-3-hydroxyacyl-CoA + NAD(+) = a 3-oxoacyl-CoA + NADH + H(+) [RHEA:22432]
